FMN biosynthesis in Chitinophaga silvisoli

Class: Cofactor biosynthesis. Proteins placed by automatic annotation (unreviewed entries).

Sub-pathway: FMN from riboflavin (ATP route)
Step 1 of 1: riboflavin kinase (EC 2.7.1.26); FAD synthase (EC 2.7.7.2). Genes: DXN04_25090 (A0A3E1NVU1)
  riboflavin + ATP = FMN + ADP + H(+) [RHEA:14357]
  FMN + ATP + H(+) = FAD + diphosphate [RHEA:17237]
